RNA processing > RNA surveillance > mRNA deadenylation-dependent decay > mRNA decapping complex
Chlamydomonas reinhardtii, MapMan bin assignment (PLAZA 5.0)

Identifier: 16.4.2.2
Parent bin: RNA processing > RNA surveillance > mRNA deadenylation-dependent decay
Child terms with annotated genes: RNA processing > RNA surveillance > mRNA deadenylation-dependent decay > mRNA decapping complex > regulatory component DCP1 (1); RNA processing > RNA surveillance > mRNA deadenylation-dependent decay > mRNA decapping complex > hydrolase component DCP2 (1)

RNA processing > RNA surveillance > mRNA deadenylation-dependent decay > mRNA decapping complex > regulatory component DCP1 (1):
- CHLRE_07g339250v5 (uncharacterized protein)

RNA processing > RNA surveillance > mRNA deadenylation-dependent decay > mRNA decapping complex > hydrolase component DCP2 (1):
- CHLRE_07g344850v5 (uncharacterized protein)
